Clusters of the STRING functional association network
Organism: Acinetobacter lwoffii
Each line gives the genes, then the name.

BVG18_06565, BVG18_06570, BVG18_08080, BVG18_08085, yddG, BVG18_09465, BVG18_09945, BVG18_10075, BVG18_10080, BVG18_10085, BVG18_10090, AL1T_01740, BVG18_11365, BVG18_11610, BVG18_11970, BVG18_12280, benE, leuE, BVG18_12345, aceI, BVG18_12355, BVG18_13380, mocR, BVG18_14910, BVG18_14915, GCA_002119785_03046, BVG18_15075, BVG18_15080, BVG18_15085, BVG18_16855, BVG18_16860, BVG18_16865 -> Mixed, incl. LysE type translocator, and CYTH domain
BVG18_06565, BVG18_06570, BVG18_08080, BVG18_08085, yddG, BVG18_09465, BVG18_09945, BVG18_10075, BVG18_10080, BVG18_10085, BVG18_10090, AL1T_01740, BVG18_11365, BVG18_11970, BVG18_12280, benE, leuE, BVG18_12345, aceI, BVG18_12355, BVG18_13380, BVG18_16855, BVG18_16860, BVG18_16865 -> Mixed, incl. LysE type translocator, and EamA domain
BVG18_06565, BVG18_06570, BVG18_09465, BVG18_09945, AL1T_01740, BVG18_11970, benE, leuE, BVG18_12345, aceI, BVG18_12355, BVG18_16855, BVG18_16860, BVG18_16865 -> LysE type translocator, and Benzoate transport
BVG18_09465, BVG18_09945, AL1T_01740, BVG18_11970, leuE, BVG18_16855, BVG18_16860, BVG18_16865 -> LysE type translocator
BVG18_08080, BVG18_08085, yddG, BVG18_11365, BVG18_12280, BVG18_13380 -> Mixed, incl. HTH domain AraC-type, conserved site, and Export across plasma membrane
BVG18_11610, mocR, BVG18_15075, BVG18_15080, BVG18_15085 -> CYTH domain, and 2-hydroxy-palmitic acid dioxygenase Mpo1-like
BVG18_01945, BVG18_01950, AL1T_10260, GCA_002119785_01212, iciA, AL1T_01150 -> Mixed, incl. Hedgehog signalling/DD-peptidase zinc-binding domain superfamily, and LysE type translocator
pdxH, degP, AL1T_00930, lepA, lepB, AL1T_00900, rnc, era, AL1T_00870, recO, pdxJ, miaE -> Mixed, incl. Pyridoxine biosynthesis, and Small GTP-binding protein domain
BVG18_09445, BVG18_09450, BVG18_09455, BVG18_09460, BVG18_09920, BVG18_09925, AL1T_17840, AL1T_17830, BVG18_09940, AL1T_01630, AL1T_01620, pagO -> Mostly uncharacterized, incl. HI0933-like protein, and SNARE associated Golgi protein
BVG18_09445, BVG18_09450, BVG18_09455, BVG18_09460, AL1T_01630, AL1T_01620, pagO -> Mixed, incl. HI0933-like protein, and Amine catabolic process
BVG18_09920, BVG18_09925, AL1T_17840, AL1T_17830, BVG18_09940 -> Mixed, incl. SNARE associated Golgi protein, and Rhodanese Homology Domain
BVG18_00735, BVG18_02690, BVG18_03995, BVG18_04000, BVG18_04005, GCA_002119785_00815, tehB, BVG18_04680, BVG18_04685, BVG18_04690, BVG18_04695, BVG18_05610, BVG18_05615, BVG18_05620, BVG18_05625, BVG18_07645, BVG18_07650, BVG18_07655, BVG18_07660, hemW, BVG18_07670, BVG18_08055, BVG18_08935, BVG18_09480, BVG18_10685, BVG18_11290, BVG18_11295, BVG18_11300, BVG18_11305, BVG18_12955, BVG18_12960, BVG18_12970, cabC1, BVG18_12980, BVG18_12985, prmB, BVG18_13000, BVG18_13005, BVG18_13055, BVG18_13060, BVG18_13735, BVG18_14930, BVG18_14935, BVG18_14940, BVG18_15460, BVG18_17095, BVG18_17100, AL1T_31090 -> Mostly uncharacterized, incl. Acyl-CoA N-acyltransferase, and Cellular ketone metabolic process
BVG18_00735, BVG18_03995, BVG18_04000, BVG18_04005, GCA_002119785_00815, BVG18_05610, BVG18_05615, BVG18_05620, BVG18_05625, BVG18_07645, BVG18_07650, BVG18_07655, BVG18_07660, hemW, BVG18_07670, BVG18_08055, BVG18_08935, BVG18_09480, BVG18_10685, BVG18_11290, BVG18_11295, BVG18_11300, BVG18_11305, BVG18_13055, BVG18_13060, BVG18_13735, BVG18_14930, BVG18_14935, BVG18_14940, BVG18_17095, BVG18_17100, AL1T_31090 -> Mostly uncharacterized, incl. YceI-like domain, and Cellular response to pH
BVG18_00735, BVG18_03995, BVG18_04000, BVG18_04005, GCA_002119785_00815, BVG18_05610, BVG18_05615, BVG18_05620, BVG18_05625, BVG18_07645, BVG18_07650, BVG18_07655, BVG18_07660, hemW, BVG18_07670, BVG18_08055, BVG18_08935, BVG18_09480, BVG18_10685, BVG18_13055, BVG18_13060, BVG18_13735, BVG18_14930, BVG18_14935, BVG18_14940, BVG18_17095, BVG18_17100 -> Mostly uncharacterized, incl. YceI-like domain, and Gcn5-related N-acetyltransferase
BVG18_00735, BVG18_05610, BVG18_05615, BVG18_05620, BVG18_05625, BVG18_08055, BVG18_08935, BVG18_10685, BVG18_13055, BVG18_13060, BVG18_13735, BVG18_14930, BVG18_14935, BVG18_14940, BVG18_17095, BVG18_17100 -> Mixed, incl. YceI-like domain, and Gcn5-related N-acetyltransferase
BVG18_00735, BVG18_05610, BVG18_05615, BVG18_05620, BVG18_05625, BVG18_08055, BVG18_08935, BVG18_13055, BVG18_13060, BVG18_17095, BVG18_17100 -> Mixed, incl. Gcn5-related N-acetyltransferase, and DJ-1/PfpI family
BVG18_00735, BVG18_08055, BVG18_08935, BVG18_13055, BVG18_13060 -> Mixed, incl. PhnB-like, and RibD C-terminal domain
lepA, lepB, AL1T_00900, rnc, era, recO -> Mixed, incl. mRNA processing, and K Homology domain, type 2
BVG18_10685, BVG18_13735, BVG18_14930, BVG18_14935, BVG18_14940 -> YceI-like domain, and CoA-transferase family III
BVG18_03995, BVG18_04000, BVG18_04005, GCA_002119785_00815, BVG18_07645, BVG18_07650, BVG18_07655, BVG18_07660, hemW, BVG18_07670, BVG18_09480 -> Mixed, incl. Metallo-beta-lactamase, and ADCK3-like domain
BVG18_07645, BVG18_07650, BVG18_07655, BVG18_07660, hemW, BVG18_07670 -> Mixed, incl. ADCK3-like domain, and Multi antimicrobial extrusion protein
BVG18_03995, BVG18_04000, BVG18_04005, GCA_002119785_00815, BVG18_09480 -> Mixed, incl. Phospholipase activity, and Cation efflux protein, cytoplasmic domain superfamily
BVG18_11290, BVG18_11295, BVG18_11300, BVG18_11305, AL1T_31090 -> Mixed, incl. Cellular response to pH, and DNA-templated transcription, elongation
BVG18_02690, tehB, BVG18_04680, BVG18_04685, BVG18_04690, BVG18_04695, BVG18_12955, BVG18_12960, BVG18_12970, cabC1, BVG18_12980, BVG18_12985, prmB, BVG18_13000, BVG18_13005, BVG18_15460 -> Mostly uncharacterized, incl. GNAT domain, and ADCK3-like domain
BVG18_12955, BVG18_12960, BVG18_12970, cabC1, BVG18_12980, BVG18_12985, prmB -> Mixed, incl. ADCK3-like domain, and Methyltransferase HemK-like
BVG18_02690, tehB, BVG18_04680, BVG18_04685, BVG18_04690, BVG18_04695, BVG18_15460 -> Mixed, incl. Calcineurin-like phosphoesterase, and Methyltransferase domain
aaeR, BVG18_00825, BVG18_03940, BVG18_04010, BVG18_04015, hcaB, hcaC, hcaF, BVG18_04035, hcaR, AL1T_07710, dmpG, AL1T_07680, BVG18_04070, yeiE, fpr, chrA, ylbK, GCA_002119785_01985, vdlD, BVG18_09720, BVG18_09725, BVG18_09730, BVG18_09740, GCA_002119785_02172, GCA_002119785_02173, GCA_002119785_02174, GCA_002119785_02175, AL1T_01210, BVG18_10650, GCA_002119785_02178, fpr-2, tsaA, BVG18_11720, BVG18_11725, ltrA, pcaD, benE-2, BVG18_13330, BVG18_13335, benB, benA, catA, catC, BVG18_13360, BVG18_13365, BVG18_13370, BVG18_13375, GCA_002119785_02766, BVG18_13575, BVG18_13755, BVG18_13760, BVG18_13880, yafC, AL1T_27950, BVG18_16490, BVG18_16495, AL1T_27920 -> Mixed, incl. Degradation of aromatic compounds, and Bacterial regulatory helix-turn-helix protein, lysR family
BVG18_00825, BVG18_04010, BVG18_04015, hcaB, hcaC, hcaF, BVG18_04035, AL1T_07710, dmpG, AL1T_07680, BVG18_04070, fpr, BVG18_09740, GCA_002119785_02172, GCA_002119785_02173, GCA_002119785_02174, GCA_002119785_02175, AL1T_01210, BVG18_10650, GCA_002119785_02178, fpr-2, tsaA, pcaD, benE-2, BVG18_13330, BVG18_13335, benB, benA, catA, catC, BVG18_13360, BVG18_13365, BVG18_13370, BVG18_13375 -> Mixed, incl. Degradation of aromatic compounds, and Heme catabolic process
BVG18_00825, BVG18_04010, BVG18_04015, hcaB, hcaC, hcaF, BVG18_04035, AL1T_07710, dmpG, AL1T_07680, BVG18_04070, fpr, BVG18_09740, fpr-2, tsaA, pcaD, benE-2, BVG18_13330, BVG18_13335, benB, benA, catA, catC, BVG18_13360, BVG18_13365, BVG18_13370, BVG18_13375 -> Degradation of aromatic compounds, and Heme catabolic process
BVG18_04010, BVG18_04015, hcaB, hcaC, hcaF, BVG18_04035, AL1T_07710, dmpG, AL1T_07680, BVG18_04070, BVG18_09740 -> Degradation of aromatic compounds
BVG18_04010, hcaB, hcaC, hcaF, BVG18_04035 -> Oxidoreductase activity, acting on paired donors, with incorporation or reduction of molecular oxygen, NAD(P)H as one donor, and incorporation of two atoms of oxygen into one donor, and Rieske [2Fe-2S] iron-sulphur domain
BVG18_00825, pcaD, benE-2, BVG18_13330, BVG18_13335, benB, benA, catA, catC, BVG18_13360, BVG18_13365, BVG18_13370, BVG18_13375 -> Fluorobenzoate degradation, and Beta-ketoadipate pathway
BVG18_13330, BVG18_13335, benB, benA, catA, catC, BVG18_13360 -> Fluorobenzoate degradation, and Enolase-like, N-terminal
GCA_002119785_02172, GCA_002119785_02173, GCA_002119785_02174, GCA_002119785_02175, AL1T_01210 -> FAD binding domain, and DUF34/NIF3 superfamily
aaeR, BVG18_03940, hcaR, yeiE, chrA, ylbK, GCA_002119785_01985, vdlD, BVG18_09720, BVG18_09725, BVG18_09730, ltrA, GCA_002119785_02766, BVG18_13575, BVG18_13755, BVG18_13760, BVG18_13880, yafC, AL1T_27950, BVG18_16490, BVG18_16495, AL1T_27920 -> Mixed, incl. LysR, substrate-binding, and Response to acidic pH
aaeR, BVG18_03940, hcaR, yeiE, ltrA, GCA_002119785_02766, BVG18_13575, BVG18_13755, BVG18_13760, BVG18_13880, yafC, AL1T_27950, BVG18_16490, BVG18_16495, AL1T_27920 -> LysR, substrate-binding, and Response to acidic pH
aaeR, BVG18_03940, hcaR, yeiE, ltrA, BVG18_13880, yafC -> LysR, substrate-binding
chrA, ylbK, GCA_002119785_01985, vdlD, BVG18_09720, BVG18_09725, BVG18_09730 -> Mixed, incl. Cytosolic acyl coenzyme A thioester hydrolase, and Tetracyclin repressor-like, C-terminal domain
BVG18_02760, mhpT, BVG18_05805, BVG18_05810, BVG18_06705, BVG18_06710, BVG18_06715, AL1T_14260, BVG18_06765, BVG18_06770, AL1T_14230, AL1T_14220, BVG18_08555, GCA_002119785_01744, BVG18_09660, BVG18_09670, yccS-2, BVG18_09680, BVG18_13065, BVG18_13070, BVG18_13085, BVG18_13195, BVG18_13625, dcaK, BVG18_13660, BVG18_13665, dcaK-2, GCA_002119785_02800, GCA_002119785_02801, BVG18_14710, mhpT-2 -> Mixed, incl. Major facilitator superfamily domain, and LOG family
BVG18_02760, mhpT, BVG18_05805, BVG18_05810, BVG18_06705, BVG18_06710, BVG18_06715, AL1T_14260, BVG18_06765, BVG18_06770, AL1T_14230, AL1T_14220, BVG18_13065, BVG18_13070, BVG18_13085, BVG18_13195, BVG18_13625, dcaK, BVG18_13660, BVG18_13665, dcaK-2, GCA_002119785_02800, GCA_002119785_02801, BVG18_14710, mhpT-2 -> Mixed, incl. Major Facilitator Superfamily, and LOG family
